JAM3: predicted functional interactions
Reactome functional interaction network. Organism: Homo sapiens.

- JAM3 has a predicted functional interaction (classifier score) with MCAM (0.90), PARD3 (0.91), PDGFRB (0.90).